Exchange and demand reactions in unclassified Lachnospiraceae (metagenomic species pangenome msp_0740)
Subsystem of Gut microbiome atlas model msp_0740, a genome-scale metabolic model of unclassified Lachnospiraceae (metagenomic species pangenome msp_0740). It holds 138 reactions.

Boundary reactions, boundary, both ways: Cl-; Cu2+; Mg; Ca2+; H2O; H2; Fe2+; fe3; L-Alanine; L-Arginine; L-Asparagine; L-Aspartate; L-Cysteine; L-Glutamate; L-Glutamine; L-Histidine; L-Isoleucine; L-Leucine; L-Lysine; L-Methionine; L-Phenylalanine; L-Threonine; L-Tryptophan; L-Tyrosine; L-Valine; Glycine; L-Proline; Mn2+; Co2+; Folate; H+; Zn2+; L-Serine.

Boundary reactions, boundary, closed by default: Sulfate; O2; H2S; Allantoin; Amylotriose; BIOT; Cytidine; Cytosine; D-Alanine; Deoxyguanosine; Deoxyinosine; Deoxyuridine; Glycerol; GSH; Guanine; Homocysteine; L-Inositol; Ornithine; PPi; XAN; 5'-Deoxyadenosine; Calomide; Cbl; Citrate; Cys-Gly; Dulcose; Glycolaldehyde; Maltohexaose; Methanol; N-Acetyl-D-glucosamine; PM; Putrescine; Salicin; Sorbitol; Spermidine; Taurine; Thiamin; TRHL; Ursin; Adenine; Nicotinamide; 4-Hydroxybenzoate; D-Glutamate; Nitrate; N-Acetyl-D-mannosamine; Siroheme; Menaquinone 7; 2-Demethylmenaquinone 8; Menaquinone 8; Ubiquinone-8; Neu5Ac; Nicotinamide ribonucleotide; 1,2-Diacyl-sn-glycerol dioctadecanoyl; Oxalate; L-Fucose; Arabinan; Amylose; Melitose; H2O2; NO; Sulfite.

Boundary reactions, boundary, leaves the system: NH3; Biomass; D-Lactate; Ethanol; Formate; L-Lactate; Propionate; CO2; Acetate; Succinate; Acetaldehyde; Acetoacetate; Formaldehyde; Fumarate; Isovaleric acid.

Boundary reactions, boundary, enters the system: Nitrite; Phosphate; D-Glucose; Adenosine; AMP; Deoxyadenosine; Deoxycytidine; D-Ribose; Heme; HYXN; Inosine; LACT; L-Arabinose; Maltose; Niacin; Pyridoxal; Riboflavin; Sucrose; Thymidine; Thyminose; Uracil; Uridine; D-Arabinose; PAN; D-Fructose; D-Mannose; beta D-Galactose; Starch; Melibiose.